# Chromatin organisation > nucleosome remodeling > CHD chromatin remodeling activities > CHD3-type chromatin remodeling factor (PKL/PKR)

Organism: Acer truncatum
Source: MapMan bin assignment (PLAZA 5.0)

Genes assigned to this bin (2):
- Atru.chr10.482
- Atru.chr7.2525

Identifier: 12.4.7.2
Parent bin: Chromatin organisation > nucleosome remodeling > CHD chromatin remodeling activities
